Pathway: Lysine biosynthesis - Streptomyces glaucescens
KEGG pathway sgu00300
Organism: Streptomyces glaucescens (Prokaryotes > Bacteria > Actinomycetota > Streptomyces)
Genes are placed on KEGG's reference pathway by orthology. The organism may not use every step.
Class: Metabolism > Amino acid metabolism

[Lysine biosynthesis, succinyl-DAP pathway, aspartate => lysine (module M00016, complete in this genome)]
1. L-Aspartate => 4-Phospho-L-aspartate. ATP + L-Aspartate <=> ADP + 4-Phospho-L-aspartate (R00480, EC 2.7.2.4). Catalysed by aspartate kinase: ask (SGLAU_18310), SGLAU_07125.
2. 4-Phospho-L-aspartate => L-Aspartate 4-semialdehyde. L-Aspartate 4-semialdehyde + Orthophosphate + NADP+ <=> 4-Phospho-L-aspartate + NADPH + H+ (R02291, EC 1.2.1.11). Catalysed by aspartate-semialdehyde dehydrogenase: SGLAU_18315, asd1 (SGLAU_07130), asd2 (SGLAU_12085).
3. L-Aspartate 4-semialdehyde => (2S,4S)-4-Hydroxy-2,3,4,5-tetrahydrodipicolinate. L-Aspartate 4-semialdehyde + Pyruvate <=> (2S,4S)-4-Hydroxy-2,3,4,5-tetrahydrodipicolinate + H2O (R10147, EC 4.3.3.7). Catalysed by 4-hydroxy-tetrahydrodipicolinate synthase: SGLAU_08470, dapA1 (SGLAU_08555), SGLAU_00560, dapA2 (SGLAU_24725).
4. (2S,4S)-4-Hydroxy-2,3,4,5-tetrahydrodipicolinate => 2,3,4,5-Tetrahydrodipicolinate. 2,3,4,5-Tetrahydrodipicolinate + NAD+ + H2O <=> (2S,4S)-4-Hydroxy-2,3,4,5-tetrahydrodipicolinate + NADH + H+ (R04198, EC 1.17.1.8). Catalysed by 4-hydroxy-tetrahydrodipicolinate reductase: dapB (SGLAU_24700). Alternatively: 2,3,4,5-Tetrahydrodipicolinate + NADP+ + H2O <=> (2S,4S)-4-Hydroxy-2,3,4,5-tetrahydrodipicolinate + NADPH + H+ (R04199, EC 1.17.1.8). Catalysed by 4-hydroxy-tetrahydrodipicolinate reductase: dapB.
5. 2,3,4,5-Tetrahydrodipicolinate => N-Succinyl-2-L-amino-6-oxoheptanedioate. Succinyl-CoA + 2,3,4,5-Tetrahydrodipicolinate + H2O <=> CoA + N-Succinyl-2-L-amino-6-oxoheptanedioate (R04365, EC 2.3.1.117). Catalysed by 2,3,4,5-tetrahydropyridine-2,6-dicarboxylate N-succinyltransferase: dapD (SGLAU_08565).
6. N-Succinyl-2-L-amino-6-oxoheptanedioate <=> N-Succinyl-LL-2,6-diaminoheptanedioate. N-Succinyl-LL-2,6-diaminoheptanedioate + 2-Oxoglutarate <=> N-Succinyl-2-L-amino-6-oxoheptanedioate + L-Glutamate (R04475, EC 2.6.1.17). Catalysed by acetylornithine/N-succinyldiaminopimelate aminotransferase: argD (SGLAU_06485); N-succinyldiaminopimelate aminotransferase: dapC (SGLAU_18135).
7. N-Succinyl-LL-2,6-diaminoheptanedioate => LL-2,6-Diaminoheptanedioate. N-Succinyl-LL-2,6-diaminoheptanedioate + H2O <=> Succinate + LL-2,6-Diaminoheptanedioate (R02734, EC 3.5.1.18). Catalysed by succinyl-diaminopimelate desuccinylase: dapE (SGLAU_22010).
8. LL-2,6-Diaminoheptanedioate <=> meso-2,6-Diaminoheptanedioate (R02735, EC 5.1.1.7). Catalysed by diaminopimelate epimerase: dapF (SGLAU_24965).
9. meso-2,6-Diaminoheptanedioate => L-Lysine. meso-2,6-Diaminoheptanedioate <=> L-Lysine + CO2 (R00451, EC 4.1.1.20). Catalysed by diaminopimelate decarboxylase: SGLAU_13975, lysA (SGLAU_22950).

[Further reactions]
* 2-Oxoadipate <=> L-2-Aminoadipate. L-2-Aminoadipate + 2-Oxoglutarate <=> 2-Oxoadipate + L-Glutamate (R01939, EC 2.6.1.39). Catalysed by 2-aminoadipate transaminase: SGLAU_19210.
* L-2-Aminoadipate => LysW-gamma-L-alpha-aminoadipate. L-2-Aminoadipate + alpha-Aminoadipate carrier protein LysW + ATP <=> LysW-gamma-L-alpha-aminoadipate + ADP + Orthophosphate (R09775, EC 6.3.2.43). Catalysed by [lysine-biosynthesis-protein LysW]---L-2-aminoadipate ligase: SGLAU_17270.
* meso-2,6-Diaminoheptanedioate => UDP-N-acetylmuramoyl-L-alanyl-gamma-D-glutamyl-meso-2,6-diaminopimelate. ATP + UDP-N-acetylmuramoyl-L-alanyl-D-glutamate + meso-2,6-Diaminoheptanedioate <=> ADP + Orthophosphate + UDP-N-acetylmuramoyl-L-alanyl-gamma-D-glutamyl-meso-2,6-diaminopimelate (R02788, EC 6.3.2.13). Catalysed by UDP-N-acetylmuramoyl-L-alanyl-D-glutamate--2,6-diaminopimelate ligase: murE (SGLAU_09495).
* UDP-N-acetylmuramoyl-L-alanyl-gamma-D-glutamyl-meso-2,6-diaminopimelate => UDP-N-acetylmuramoyl-L-alanyl-D-glutamyl-6-carboxy-L-lysyl-D-alanyl-D-alanine. ATP + UDP-N-acetylmuramoyl-L-alanyl-gamma-D-glutamyl-meso-2,6-diaminopimelate + D-Alanyl-D-alanine <=> ADP + Orthophosphate + UDP-N-acetylmuramoyl-L-alanyl-D-glutamyl-6-carboxy-L-lysyl-D-alanyl-D-alanine (R04617, EC 6.3.2.10). Catalysed by UDP-N-acetylmuramoyl-tripeptide--D-alanyl-D-alanine ligase: murF (SGLAU_09490).
* L-Homoserine <=> L-Aspartate 4-semialdehyde. L-Homoserine + NAD+ <=> L-Aspartate 4-semialdehyde + NADH + H+ (R01773, EC 1.1.1.3). Catalysed by homoserine dehydrogenase: hom (SGLAU_22955).
* L-Homoserine <=> L-Aspartate 4-semialdehyde. L-Homoserine + NADP+ <=> L-Aspartate 4-semialdehyde + NADPH + H+ (R01775, EC 1.1.1.3). Catalysed by homoserine dehydrogenase: hom.

[Compounds on the reference map, across all species]
Acetyl-CoA; 2-Oxoglutarate; L-Lysine; L-Aspartate; L-Homoserine; 2-Oxoadipate; L-Aspartate 4-semialdehyde; N6-(L-1,3-Dicarboxypropyl)-L-lysine; LL-2,6-Diaminoheptanedioate; meso-2,6-Diaminoheptanedioate; L-2-Aminoadipate; (R)-2-Hydroxybutane-1,2,4-tricarboxylate; 4-Phospho-L-aspartate; L-2-Amino-6-oxoheptanedioate; 2,3,4,5-Tetrahydrodipicolinate; (Z)-But-1-ene-1,2,4-tricarboxylate; L-2-Aminoadipate 6-semialdehyde; N6-Acetyl-LL-2,6-diaminoheptanedioate; N-Succinyl-LL-2,6-diaminoheptanedioate; N-Succinyl-2-L-amino-6-oxoheptanedioate; UDP-N-acetylmuramoyl-L-alanyl-gamma-D-glutamyl-meso-2,6-diaminopimelate; UDP-N-acetylmuramoyl-L-alanyl-D-glutamyl-6-carboxy-L-lysyl-D-alanyl-D-alanine; alpha-Aminoadipoyl-S-acyl enzyme; N-Acetyl-L-2-amino-6-oxopimelate; L-2-Aminoadipate adenylate; Homoisocitrate; L-Pyrrolysine; LysW-gamma-L-alpha-aminoadipate; LysW-gamma-L-alpha-aminoadipyl 6-phosphate; LysW-gamma-L-alpha-aminoadipate 6-semialdehyde; LysW-gamma-L-lysine; (2S,4S)-4-Hydroxy-2,3,4,5-tetrahydrodipicolinate; (2R,3R)-3-Methylornithine; (2R,3R)-3-Methylornithinyl-N6-lysine; (2R,3R)-3-Methylglutamyl-5-semialdehyde-N6-lysine

[Modules complete in this genome]
* Lysine biosynthesis, succinyl-DAP pathway, aspartate => lysine (M00016)

[Related pathways]
* Glycolysis / Gluconeogenesis; Citrate cycle (TCA cycle); Alanine, aspartate and glutamate metabolism; Glycine, serine and threonine metabolism; Lysine degradation; Peptidoglycan biosynthesis; Pyruvate metabolism
